DTTP biosynthesis in Arachidicoccus soli

Class: Pyrimidine metabolism. Proteins placed by automatic annotation (unreviewed entries).

Member: thymidylate synthase (EC 2.1.1.45). Genes: thyA (D6B99_14440, A0A386HT53)
  dUMP + (6R)-5,10-methylene-5,6,7,8-tetrahydrofolate = 7,8-dihydrofolate + dTMP [RHEA:12104]
